Organism: Plasmopara halstedii. Proteins placed by automatic annotation (unreviewed entries).

Member: deoxyhypusine monooxygenase (EC 1.14.99.29). Genes: A0A0P1AJD1
  [eIF5A protein]-deoxyhypusine + AH2 + O2 = [eIF5A protein]-hypusine + A + H2O [RHEA:14101]

Pathway: eIF5A hypusination (protein modification) in Plasmopara halstedii.
